Phosphatidylinositol signaling pathway in Alaudala cheleensis

Class: Signal transduction. Proteins placed by automatic annotation (unreviewed entries).

Member. Genes: Inpp4a (ALACHE_R03550, A0A7L2BKP0)
  1D-myo-inositol 3,4-bisphosphate + H2O = 1D-myo-inositol 3-phosphate + phosphate [RHEA:43388]
  1D-myo-inositol 1,3,4-trisphosphate + H2O = 1D-myo-inositol 1,3-bisphosphate + phosphate [RHEA:43392]
